DUMP biosynthesis in Oceanimonas doudoroffii

Class: Pyrimidine metabolism. Proteins placed by automatic annotation (unreviewed entries).

Sub-pathway: dUMP from dCTP (dUTP route)
Step 1 of 2: dCTP deaminase (EC 3.5.4.13). Genes: dcd (B6S08_03750, A0A233RGX5)
  dCTP + H2O + H(+) = dUTP + NH4(+) [RHEA:22680]
Step 2 of 2: dUTP diphosphatase (EC 3.6.1.23). Genes: dut (B6S08_11210, A0A233RE81)
  dUTP + H2O = dUMP + diphosphate + H(+) [RHEA:10248]
